A KEGG organism pathway
Organism: Pseudodesulfovibrio cashew (Prokaryotes > Bacteria > Thermodesulfobacteriota > Pseudodesulfovibrio)
Projected from a reference pathway through KEGG orthologs, so not all of it need apply to this organism.

[Reaction sequence 1]
(1) Acetyl-CoA <=> Acetyl phosphate. Acetyl-CoA + Orthophosphate <=> CoA + Acetyl phosphate (R00230, EC 2.3.1.8). Catalysed by phosphate acetyltransferase: GM415_17020.
(2) Acetyl phosphate <=> Acetate. ATP + Acetate <=> ADP + Acetyl phosphate (R00315, EC 2.7.2.1). Catalysed by acetate kinase: GM415_17015.

[Reaction sequence 2 (genes listed for only part of it)]
(1) Acetyl-CoA => Pyruvate. 2 Reduced ferredoxin + Acetyl-CoA + CO2 + 2 H+ <=> 2 Oxidized ferredoxin + Pyruvate + CoA (R01196, EC 1.2.7.1, 1.2.7.11). Catalysed by 2-oxoglutarate/2-oxoacid ferredoxin oxidoreductase subunit alpha: vorB (GM415_05025), GM415_13530, GM415_15825; 2-oxoglutarate/2-oxoacid ferredoxin oxidoreductase subunit beta: GM415_05020, GM415_13535, GM415_15820; pyruvate-ferredoxin/flavodoxin oxidoreductase: nifJ (GM415_13150), nifJ (GM415_17040). Alternatively: Pyruvate + CoA + Oxidized flavodoxin <=> Acetyl-CoA + CO2 + Reduced flavodoxin (R10866, EC 1.2.8.1). Catalysed by pyruvate-ferredoxin/flavodoxin oxidoreductase: nifJ.
(2) Pyruvate => Phosphoenolpyruvate. ATP + Pyruvate + H2O <=> AMP + Phosphoenolpyruvate + Orthophosphate (R00199, EC 2.7.9.2). Catalysed by pyruvate, water dikinase: GM415_04850, GM415_08680, GM415_09260, GM415_09490, GM415_14670.
(3) Phosphoenolpyruvate => Oxaloacetate. Reaction R00345. No gene is listed for this step.
  Alternative to steps 2-3: Pyruvate => Oxaloacetate. ATP + Pyruvate + HCO3- <=> ADP + Orthophosphate + Oxaloacetate (R00344, EC 6.4.1.1). Catalysed by pyruvate carboxylase: GM415_14675; pyruvate carboxylase subunit A: GM415_13560.
(4) Oxaloacetate => (S)-Malate. Reaction R00342. No gene is listed for this step.
(5) (S)-Malate <=> Fumarate. (S)-Malate <=> Fumarate + H2O (R01082, EC 4.2.1.2). Catalysed by fumarate hydratase subunit alpha: GM415_12155; fumarate hydratase subunit beta: GM415_12160; fumarate hydratase, class II: fumC (GM415_05405).
(6) Fumarate <=> Succinate. Quinone + Succinate <=> Hydroquinone + Fumarate (R02164, EC 1.3.5.1). Catalysed by succinate dehydrogenase flavoprotein subunit: GM415_12145; succinate dehydrogenase iron-sulfur subunit: GM415_12150; succinate dehydrogenase subunit C: GM415_12140.
(7) Succinate => Succinyl-CoA. ATP + Succinate + CoA <=> ADP + Orthophosphate + Succinyl-CoA (R00405, EC 6.2.1.5). Catalysed by succinyl-CoA synthetase alpha subunit: sucD (GM415_14705).
(8) Succinyl-CoA => 2-Oxoglutarate. 2 Reduced ferredoxin + Succinyl-CoA + CO2 + 2 H+ <=> 2 Oxidized ferredoxin + 2-Oxoglutarate + CoA (R01197, EC 1.2.7.11, 1.2.7.3). Catalysed by 2-oxoglutarate/2-oxoacid ferredoxin oxidoreductase subunit alpha: vorB, GM415_13530, GM415_15825; 2-oxoglutarate/2-oxoacid ferredoxin oxidoreductase subunit beta: GM415_05020, GM415_13535, GM415_15820; 2-oxoglutarate ferredoxin oxidoreductase subunit delta: GM415_05030, GM415_15830; 2-oxoglutarate ferredoxin oxidoreductase subunit gamma: GM415_05015, GM415_15815.
(9) 2-Oxoglutarate => Isocitrate. Isocitrate + NADP+ <=> 2-Oxoglutarate + CO2 + NADPH + H+ (R00267, EC 1.1.1.42). Catalysed by isocitrate dehydrogenase: GM415_00870.
(10) Isocitrate => cis-Aconitate. Isocitrate <=> cis-Aconitate + H2O (R01900, EC 4.2.1.3). Catalysed by aconitate hydratase A / 2-methylisocitrate dehydratase: GM415_07060.
(11) cis-Aconitate => Citrate. Citrate <=> cis-Aconitate + H2O (R01325, EC 4.2.1.3). Catalysed by aconitate hydratase A / 2-methylisocitrate dehydratase: GM415_07060.
(12) Citrate => (3S)-Citryl-CoA. Reaction R01322. No gene is listed for this step.
(13) (3S)-Citryl-CoA => Oxaloacetate + Acetyl-CoA. Reaction R00354. No gene is listed for this step.

[Further reactions]
  Acetyl-CoA => Malonyl-CoA. ATP + Acetyl-CoA + HCO3- <=> ADP + Orthophosphate + Malonyl-CoA (R00742, EC 6.4.1.2). Catalysed by acetyl-CoA carboxylase carboxyl transferase subunit alpha: GM415_13555, GM415_15780.
  CO2 => CO. CO + H2O + 2 Oxidized ferredoxin <=> CO2 + 2 Reduced ferredoxin + 2 H+ (R07157, EC 1.2.7.4). Catalysed by anaerobic carbon-monoxide dehydrogenase iron sulfur subunit: GM415_00355, GM415_13910.
  CO2 => Formate. Formate + NADP+ <=> CO2 + NADPH + H+ (R00134, EC 1.17.1.10). Catalysed by formate dehydrogenase (NADP+) beta subunit: GM415_12865.
  10-Formyltetrahydrofolate => 5,10-Methenyltetrahydrofolate. 5,10-Methenyltetrahydrofolate + H2O <=> 10-Formyltetrahydrofolate + H+ (R01655, EC 3.5.4.9). Catalysed by methylenetetrahydrofolate dehydrogenase (NADP+) / methenyltetrahydrofolate cyclohydrolase: folD (GM415_02855).
  5,10-Methenyltetrahydrofolate => 5,10-Methylenetetrahydrofolate. 5,10-Methylenetetrahydrofolate + NADP+ <=> 5,10-Methenyltetrahydrofolate + NADPH (R01220, EC 1.5.1.5). Catalysed by methylenetetrahydrofolate dehydrogenase (NADP+) / methenyltetrahydrofolate cyclohydrolase: folD.
  5,10-Methylenetetrahydrofolate => 5-Methyltetrahydrofolate. 5-Methyltetrahydrofolate + NAD+ <=> 5,10-Methylenetetrahydrofolate + NADH + H+ (R07168, EC 1.5.1.54). Catalysed by methylenetetrahydrofolate reductase (NADH): GM415_03940, metF (GM415_12750).
  Acetate => Acetyl-CoA. ATP + Acetate + CoA <=> AMP + Diphosphate + Acetyl-CoA (R00235, EC 6.2.1.1). Catalysed by acetyl-CoA synthetase: GM415_02705, acs (GM415_04580), acs (GM415_05950).

The pathway described above: Carbon fixation pathways in prokaryotes - Pseudodesulfovibrio cashew
KEGG pathway psel00720
Class: Metabolism > Energy metabolism

[Modules complete in this genome]
  Phosphate acetyltransferase-acetate kinase pathway, acetyl-CoA => acetate (M00579)
